Organism: Halorubrum tebenquichense DSM 14210. Proteins placed by automatic annotation (unreviewed entries).

Sub-pathway: L-serine from 3-phospho-D-glycerate
Step 1 of 3: phosphoglycerate dehydrogenase (EC 1.1.1.95). Genes: C472_07258 (M0DUH3)
  (2R)-3-phosphoglycerate + NAD(+) = 3-phosphooxypyruvate + NADH + H(+) [RHEA:12641]

Not placed at a step:
Other members. Genes: C472_07014 (M0DUX3)

Pathway: L-serine biosynthesis (amino-acid biosynthesis) in Halorubrum tebenquichense DSM 14210.
